Organism: Solanum lycopersicum
Source: MapMan bin assignment (PLAZA 5.0)

Biosynthesis (4):
- kdsA (3-desoxy-D-manno octulosonic acid-8-phosphate synthase)
- LOC101246090 (UDP-D-xylose:L-fucose alpha-1,3-D-xylosyltransferase MGP4)
- LOC101252064 (probable arabinose 5-phosphate isomerase)
- LOC101268322 (3-deoxy-manno-octulosonate cytidylyltransferase, mitochondrial)

MapMan bin: Cell wall organisation > pectin > rhamnogalacturonan II
Identifier: 21.3.3
Parent bin: Cell wall organisation > pectin
Child terms with annotated genes: Cell wall organisation > pectin > rhamnogalacturonan II > biosynthesis (4)
